MapMan bin: RNA processing > RNA surveillance > mRNA deadenylation-dependent decay > mRNA deadenylation > CCR4-NOT complex > component NOT2
Species: Gossypium hirsutum
Database: MapMan bin assignment (PLAZA 5.0)
Identifier: 16.4.2.1.2.4
Parent bin: RNA processing > RNA surveillance > mRNA deadenylation-dependent decay > mRNA deadenylation > CCR4-NOT complex

Genes assigned to this bin (6):
Gohir.A13G229400 Gohir.D05G098901 Gohir.D08G010100 Gohir.A05G098900 Gohir.D13G235000 Gohir.A08G000137
